Amino acid metabolism > shikimate group amino acid biosynthesis > tryptophan > tryptophan synthase heterodimer > subunit beta
Spirodela polyrhiza, MapMan bin assignment (MapMan store resource 545)

Identifier: 4.5.3.5.2
Parent bin: Amino acid metabolism > shikimate group amino acid biosynthesis > tryptophan > tryptophan synthase heterodimer

Genes assigned to this bin (2):
- spipo3g0047700
- spipo6g0004700
